N(7)-methylguanine-tRNA biosynthesis in Penaeus vannamei

Class: tRNA modification. Proteins placed by automatic annotation (unreviewed entries).

Member: tRNA (guanine(46)-N(7))-methyltransferase (EC 2.1.1.33). Genes: C7M84_016872 (A0A3R7MLY6)
  guanosine(46) in tRNA + S-adenosyl-L-methionine = N(7)-methylguanosine(46) in tRNA + S-adenosyl-L-homocysteine [RHEA:42708]
Other members. Genes: C7M84_006359 (A0A3R7MFM2)
